Protein modification > O-linked glycosylation > hydroxyproline O-linked glycosylation
Ostreococcus lucimarinus, MapMan bin assignment (Mercator4 X4, Ensembl Plants 39)

Identifier: 18.2.1
Parent bin: Protein modification > O-linked glycosylation
Child terms with annotated genes: Protein modification > O-linked glycosylation > hydroxyproline O-linked glycosylation > HPAT hydroxyproline-O-arabinosyltransferase (3); Protein modification > O-linked glycosylation > hydroxyproline O-linked glycosylation > arabinosyltransferase (XEG113) (2); Protein modification > O-linked glycosylation > hydroxyproline O-linked glycosylation > RRA-type arabinosyltransferase (2)

Protein modification > O-linked glycosylation > hydroxyproline O-linked glycosylation > HPAT hydroxyproline-O-arabinosyltransferase (3):
- OSTLU_32501 (hypothetical protein)
- OSTLU_37760 (predicted protein)
- OSTLU_4701 (predicted protein)

Protein modification > O-linked glycosylation > hydroxyproline O-linked glycosylation > arabinosyltransferase (XEG113) (2):
- OSTLU_34304 (predicted protein)
- OSTLU_43023 (hypothetical protein)

Protein modification > O-linked glycosylation > hydroxyproline O-linked glycosylation > RRA-type arabinosyltransferase (2):
OSTLU_3993 OSTLU_41230
